Folate Metabolism in Mycobacterium simiae MO323
Subsystem of EMBL GEMs Mycobacterium simiae MO323, a genome-scale metabolic model of Mycobacterium simiae MO323. It holds 12 reactions and 11 genes.
The model file names no subsystems; reactions are grouped by the subsystem or pathway that their identifiers have in BiGG, VMH, KEGG or MetaCyc, so a group may be only a fragment of its pathway.

reaction | equation | compartment | EC | gene rule | PMID
FOLR2: Folate reductase | NADPH + Folate -> 7,8-Dihydrofolate + NADP+ | cytosol | 1.5.1.3 | WP_061559055.1 | -
GCALDD: Glycolaldehyde dehydrogenase | Glycolaldehyde + H2O + NAD+ -> Glycolate + 2 H+ + NADH | cytosol | 1.2.1.21 | WP_061555762.1 or WP_061555779.1 | -
GLYCL: Glycine Cleavage System | Glycine + NAD+ + 5,6,7,8-Tetrahydrofolate -> CO2 + 5,10-Methylenetetrahydrofolate + NADH + Ammonium | cytosol | 2.1.2.10 | WP_061559630.1 | -
MTHFD: Methylenetetrahydrofolate dehydrogenase (NADP) | 5,10-Methylenetetrahydrofolate + NADP+ <-> 5,10-Methenyltetrahydrofolate + NADPH | cytosol | 1.5.1.5 | WP_061558441.1 | -
MTHFC: Methenyltetrahydrofolate cyclohydrolase | H2O + 5,10-Methenyltetrahydrofolate <-> 10-Formyltetrahydrofolate + H+ | cytosol | 3.5.4.9 | WP_061558441.1 | -
THFAT: Tetrahydrofolate aminomethyltransferase | H2O + 5,10-Methenyltetrahydrofolate -> 5-Formyltetrahydrofolate + H+ | cytosol | 2.1.2.10 | - | -
FOMETRi: Aminomethyltransferase | 5-Formyltetrahydrofolate + H+ -> H2O + 5,10-Methenyltetrahydrofolate | cytosol | 2.1.2.10 | WP_061556066.1 or WP_061556905.1 | -
FTHFCL: 5 formethyltetrahydrofolate cyclo ligase | 5-Formyltetrahydrofolate + ATP -> ADP + 5,10-Methenyltetrahydrofolate + Phosphate | cytosol | 6.3.3.2 | WP_061556905.1 | -
MTHFD2i: Methylenetetrahydrofolate dehydrogenase  NAD | 5,10-Methylenetetrahydrofolate + NAD+ -> 5,10-Methenyltetrahydrofolate + NADH | cytosol | 1.5.1.15 | WP_061557077.1 or WP_061558441.1 | -
MTHFR2: 5,10-methylenetetrahydrofolate reductase (NADH) | 2 H+ + 5,10-Methylenetetrahydrofolate + NADH -> 5-Methyltetrahydrofolate + NAD+ | cytosol | 1.5.1.20 | - | -
HPPK: 2-amino-4-hydroxy-6-hydroxymethyldihydropteridine diphosphokinase | ATP + 2 Amino 4 hydroxy 6 hydroxymethyl 7 8 dihydropteridine -> AMP + H+ + 2 Amino 4 hydroxy 6 hydroxymethyl 7 8 dihydropteridine diphosphate | cytosol | - | WP_061559900.1 | -
FOLD3: Dihydropteroate synthase | 4-Aminobenzoate + 2 Amino 4 hydroxy 6 hydroxymethyl 7 8 dihydropteridine diphosphate -> Dihydropteroate + Diphosphate | cytosol | 2.5.1.15 | WP_061556621.1 or WP_061559901.1 | -

Genes: WP_061556621.1, WP_061559901.1, WP_061559055.1, WP_061556066.1, WP_061556905.1, WP_061555762.1, WP_061555779.1, WP_061559630.1, WP_061559900.1, WP_061558441.1, WP_061557077.1